Pathway: Oxidative phosphorylation - Bufo bufo (common toad)
KEGG pathway bbuf00190
Organism: Bufo bufo (common toad) (Eukaryotes > Animals > Amphibians > Anura)
The steps and any description are KEGG's general ones. This genome's genes are matched to them by orthology.
Class: Metabolism > Energy metabolism

Reactions
* Succinate + Quinone => Fumarate + Hydroquinone. Quinone + Succinate <=> Hydroquinone + Fumarate (R02164, EC 1.3.5.1). Catalysed by succinate dehydrogenase (ubiquinone) flavoprotein subunit: SDHA (121001054); succinate dehydrogenase (ubiquinone) iron-sulfur subunit: SDHB (120994416); succinate dehydrogenase (ubiquinone) cytochrome b560 subunit: SDHC (120982421); succinate dehydrogenase (ubiquinone) membrane anchor subunit: SDHD (120996620).
* Ubiquinone + NADH + H+ => Ubiquinol + NAD+. Ubiquinone + NADH + H+ + 4 H+ <=> Ubiquinol + NAD+ + 4 H+ (R11945, EC 7.1.1.2). Catalysed by NADH dehydrogenase (ubiquinone) Fe-S protein 1: NDUFS1 (121008872); NADH dehydrogenase (ubiquinone) Fe-S protein 2: NDUFS2 (120982352); NADH dehydrogenase (ubiquinone) Fe-S protein 3: NDUFS3 (120980248); NADH dehydrogenase (ubiquinone) Fe-S protein 7: NDUFS7 (120989442); NADH dehydrogenase (ubiquinone) Fe-S protein 8: NDUFS8 (121004927); NADH dehydrogenase (ubiquinone) flavoprotein 1: NDUFV1 (121003357); NADH dehydrogenase (ubiquinone) flavoprotein 2: NDUFV2 (121001110), 121003254.
* Ubiquinone + Succinate <=> Ubiquinol + Fumarate (R13223, EC 1.3.5.1). Catalysed by succinate dehydrogenase (ubiquinone) flavoprotein subunit: SDHA; succinate dehydrogenase (ubiquinone) iron-sulfur subunit: SDHB.

Other genes on the map
* 120980621: cytochrome b-c1 complex subunit Rieske, mitochondrial isoform X1 [K00411; EC 7.1.1.8]
* 121001723: ubiquinol-cytochrome c reductase cytochrome c1 subunit [K00413]
* 120978671: cytochrome b-c1 complex subunit 1, mitochondrial [K00414]
* 121007526: LOW QUALITY PROTEIN: cytochrome b-c1 complex subunit 2, mitochondrial [K00415]
* 120979577: ubiquinol-cytochrome c reductase subunit 6 [K00416]
* 121002000: ubiquinol-cytochrome c reductase subunit 7 [K00417]
* 120977715: ubiquinol-cytochrome c reductase subunit 8 [K00418]
* 120988909: ubiquinol-cytochrome c reductase subunit 9 [K00419]
* 120987094: ubiquinol-cytochrome c reductase subunit 10 [K00420]
* PPA2 (120989871): inorganic pyrophosphatase 2, mitochondrial [K01507; EC 3.6.1.1]
* PPA1 (121003144): inorganic pyrophosphatase [K01507; EC 3.6.1.1]
* ATP4A (120986820): potassium-transporting ATPase alpha chain 1 [K01542; EC 7.2.2.19]
* ATP4B (120993481): potassium-transporting ATPase subunit beta [K01543; EC 7.2.2.19]
* ATP12A (121000065): potassium-transporting ATPase alpha chain 2 [K01544; EC 7.2.2.19]
* 121002743: potassium-transporting ATPase alpha chain 2-like [K01544; EC 7.2.2.19]
* ATP5PB (120994955): F-type H+-transporting ATPase subunit b [K02127]
* ATP5MC2 (120996106): F-type H+-transporting ATPase subunit c [K02128]
* ATP5MC3 (121007621): F-type H+-transporting ATPase subunit c [K02128]
* ATP5MF (121007496): F-type H+-transporting ATPase subunit f [K02130]
* ATP5PF (120993215): F-type H+-transporting ATPase subunit 6 [K02131]
* ATP5F1A (120992275): F-type H+-transporting ATPase subunit alpha [K02132]
* ATP5F1B (120996020): ATP synthase subunit beta, mitochondrial [K02133; EC 7.1.2.2]
* ATP5F1D (120989455): F-type H+-transporting ATPase subunit delta [K02134]
* ATP5F1E (121005191): F-type H+-transporting ATPase subunit epsilon [K02135]
* ATP5F1C (120984136): F-type H+-transporting ATPase subunit gamma [K02136]
* ATP5PO (120994512): F-type H+-transporting ATPase subunit O [K02137]
* 120993447: F-type H+-transporting ATPase subunit d [K02138]
* ATP5PD (121003792): F-type H+-transporting ATPase subunit d [K02138]
* ATP5MG (120995970): F-type H+-transporting ATPase subunit g [K02140]
* ATP6V1H (121001832): V-type proton ATPase subunit H isoform X1 [K02144]
* 120982091: V-type proton ATPase catalytic subunit A-like [K02145; EC 7.1.2.2]
* ATP6V1A (120994374): V-type proton ATPase catalytic subunit A [K02145; EC 7.1.2.2]
* ATP6V0D1 (120980162): V-type H+-transporting ATPase subunit d [K02146]
* ATP6V0D2 (121001170): V-type H+-transporting ATPase subunit d [K02146]
* ATP6V1B2 (120986332): V-type proton ATPase subunit B, brain isoform [K02147]
* ATP6V1B1 (120990507): V-type proton ATPase subunit B, kidney isoform [K02147]
* ATP6V1C2 (120999952): V-type proton ATPase subunit C 2 [K02148]
* ATP6V1C1 (121001263): V-type proton ATPase subunit C 1 [K02148]
* ATP6V1D (120981701): V-type proton ATPase subunit D [K02149]
* ATP6V1E1 (121004558): V-type proton ATPase subunit E 1 [K02150]
* ATP6V1F (120985284): V-type proton ATPase subunit F [K02151]
* ATP6V1G2 (120977241): V-type proton ATPase subunit G 2 [K02152]
* ATP6V1G1 (120977308): V-type proton ATPase subunit G 1 [K02152]
* ATP6V1G3 (120978869): V-type proton ATPase subunit G 3 [K02152]
* ATP6V0E1 (120978091): V-type H+-transporting ATPase subunit e [K02153]
* 121005877: V-type H+-transporting ATPase subunit e [K02153]
* ATP6V0A2 (120988628): V-type proton ATPase 116 kDa subunit a2 isoform X1 [K02154]
* 121003834: V-type proton ATPase 116 kDa subunit a3-like isoform X1 [K02154]
* ATP6V0A4 (121004920): V-type proton ATPase 116 kDa subunit a [K02154]
* ATP6V0A1 (121005314): V-type proton ATPase 116 kDa subunit a1 isoform X1 [K02154]
* ATP6V0C (121007397): V-type H+-transporting ATPase 16kDa proteolipid subunit [K02155]
* 121003659: protoheme IX farnesyltransferase, mitochondrial [K02257; EC 2.5.1.141]
* 121003637: cytochrome c oxidase assembly protein COX11, mitochondrial isoform X1 [K02258]
* COX15 (121005878): cytochrome c oxidase assembly protein COX15 homolog [K02259; EC 1.17.99.9]
* 120994369: cytochrome c oxidase copper chaperone [K02260]
* 120980421: cytochrome c oxidase subunit 4 isoform 1, mitochondrial [K02263]
* 120985670: cytochrome c oxidase subunit 5a [K02264]
* 121005102: cytochrome c oxidase subunit 5B, mitochondrial-like [K02265]
* 121008133: cytochrome c oxidase subunit 6A, mitochondrial-like [K02266]
* 120992606: cytochrome c oxidase subunit 6b [K02267]
* 121001969: cytochrome c oxidase subunit 6c [K02268]
* 121009341: cytochrome c oxidase subunit 7A1, mitochondrial-like [K02270]
* 120977735: cytochrome c oxidase subunit 7b [K02271]
* 120992504: cytochrome c oxidase subunit 7c [K02272]
* ATP6V0B (120978782): V-type H+-transporting ATPase 21kDa proteolipid subunit [K03661]
* ATP6AP1 (120977204): V-type H+-transporting ATPase S1 subunit [K03662]
* 120981927: V-type H+-transporting ATPase S1 subunit [K03662]
* NDUFS4 (120992321): NADH dehydrogenase (ubiquinone) Fe-S protein 4 [K03937]
* NDUFS5 (120995418): NADH dehydrogenase (ubiquinone) Fe-S protein 5 [K03938]
* NDUFS6 (121001853): NADH dehydrogenase (ubiquinone) Fe-S protein 6 [K03939]
* NDUFV3 (120994286): NADH dehydrogenase (ubiquinone) flavoprotein 3 [K03944]
* NDUFA1 (120977376): NADH dehydrogenase (ubiquinone) 1 alpha subcomplex subunit 1 [K03945]
* NDUFA2 (121008984): NADH dehydrogenase (ubiquinone) 1 alpha subcomplex subunit 2 [K03946]
* 120995251: NADH dehydrogenase (ubiquinone) 1 alpha subcomplex subunit 3 [K03947]
* NDUFA3 (121001497): NADH dehydrogenase (ubiquinone) 1 alpha subcomplex subunit 3 [K03947]
* 120992586: NADH dehydrogenase (ubiquinone) 1 alpha subcomplex subunit 4 [K03948]
* NDUFA5 (120981954): NADH dehydrogenase (ubiquinone) 1 alpha subcomplex subunit 5 [K03949]
* NDUFA7 (121009507): NADH dehydrogenase (ubiquinone) 1 alpha subcomplex subunit 7 [K03951]
* NDUFA8 (120977428): NADH dehydrogenase (ubiquinone) 1 alpha subcomplex subunit 8 [K03952]
* NDUFA9 (121007301): NADH dehydrogenase (ubiquinone) 1 alpha subcomplex subunit 9 [K03953]
* NDUFA10 (121008300): NADH dehydrogenase (ubiquinone) 1 alpha subcomplex subunit 10 [K03954]
* NDUFAB1 (121008112): NADH dehydrogenase (ubiquinone) 1 alpha/beta subcomplex 1, acyl-carrier protein [K03955]
* NDUFA11 (120979135): NADH dehydrogenase (ubiquinone) 1 alpha subcomplex subunit 11 [K03956]
* NDUFB1 (120982137): NADH dehydrogenase (ubiquinone) 1 beta subcomplex subunit 1 [K03957]
* NDUFB2 (121005896): NADH dehydrogenase (ubiquinone) 1 beta subcomplex subunit 2 [K03958]
* NDUFB3 (121007363): NADH dehydrogenase (ubiquinone) 1 beta subcomplex subunit 3 [K03959]
* NDUFB4 (120993166): NADH dehydrogenase (ubiquinone) 1 beta subcomplex subunit 4 [K03960]
* NDUFB5 (120997909): NADH dehydrogenase (ubiquinone) 1 beta subcomplex subunit 5 [K03961]
* 121007838: NADH dehydrogenase (ubiquinone) 1 beta subcomplex subunit 5 [K03961]
* NDUFB6 (120989264): NADH dehydrogenase (ubiquinone) 1 beta subcomplex subunit 6 [K03962]
* NDUFB7 (120980591): NADH dehydrogenase (ubiquinone) 1 beta subcomplex subunit 7 [K03963]
* NDUFB8 (121005074): NADH dehydrogenase (ubiquinone) 1 beta subcomplex subunit 8 [K03964]
* 121008263: NADH dehydrogenase (ubiquinone) 1 beta subcomplex subunit 8 [K03964]
* NDUFB9 (121000912): NADH dehydrogenase (ubiquinone) 1 beta subcomplex subunit 9 [K03965]
* NDUFB10 (121008544): NADH dehydrogenase (ubiquinone) 1 beta subcomplex subunit 10 [K03966]
* 120996485: NADH dehydrogenase (ubiquinone) 1 subunit C2 [K03968]
* 121002252: cytochrome c [K08738]
* 121008588: cytochrome c [K08738]
* NDUFB11 (121009201): NADH dehydrogenase (ubiquinone) 1 beta subcomplex subunit 11 [K11351]
* NDUFA12 (120980001): NADH dehydrogenase (ubiquinone) 1 alpha subcomplex subunit 12 [K11352]
* NDUFA13 (120989354): NADH dehydrogenase (ubiquinone) 1 alpha subcomplex subunit 13 [K11353]
* LHPP (121006108): phospholysine phosphohistidine inorganic pyrophosphate phosphatase [K11725; EC 3.6.1.1, 3.1.3.-]

Modules complete in this genome
* NADH dehydrogenase (ubiquinone) Fe-S protein/flavoprotein complex, mitochondria (M00143)
* Succinate dehydrogenase (ubiquinone) (M00148)
* V-type ATPase, eukaryotes (M00160)
